MapMan bin: External stimuli response > light > red/far red light > substrate adaptor module of CUL4-DDB1 ubiquitin ligase complex
Species: Saccharum spontaneum
Database: MapMan bin assignment (PLAZA 5.0)
Identifier: 26.1.1.3
Parent bin: External stimuli response > light > red/far red light
Child terms with annotated genes: External stimuli response > light > red/far red light > substrate adaptor module of CUL4-DDB1 ubiquitin ligase complex > component COP1 (2); External stimuli response > light > red/far red light > substrate adaptor module of CUL4-DDB1 ubiquitin ligase complex > regulator component SPA (4)

External stimuli response > light > red/far red light > substrate adaptor module of CUL4-DDB1 ubiquitin ligase complex > component COP1 (2):
Sspon.04G0002560-1A, Sspon.04G0024030-1B

External stimuli response > light > red/far red light > substrate adaptor module of CUL4-DDB1 ubiquitin ligase complex > regulator component SPA (4):
Sspon.07G0021460-2D Sspon.07G0030180-1C Sspon.07G0001730-1A Sspon.07G0001730-3C
